Prp4k
Organism: Rattus norvegicus (translated from human by orthology)
Identifier: Q5RKH1
Protein name: Serine/threonine-protein kinase PRP4 homolog

Regulation collected from pathway and interaction resources:
1. Binding partners, no direction known: Pnn [HINT, Lit-BM-17; PMID 12077342, 33961781, 35271311, 23602568]; Rnps1 [HINT, IntAct; PMID 17353931, 33961781, 35271311]; Ywhag [DOMINO, HINT, IntAct; PMID 15324660, 17353931, 33961781]